Pathway: Carbapenem biosynthesis - Spiribacter roseus
KEGG pathway sros00332
Organism: Spiribacter roseus (Prokaryotes > Bacteria > other Gammaproteobacteria > Spiribacter)
Derived from the reference map by orthology, which does not show that the pathway is active here.
Class: Metabolism > Biosynthesis of other secondary metabolites

Carbapenems are broad-spectrum beta-lactam antibiotics, which are often considered as the antibiotics of last resort. A naturally occurring carbapenem, thienamycin, was first discovered in Streptomyces cattleya. This diagram shows how a simple carbapenem, carbapenem-3-carboxylate, is synthesized from malonyl-CoA and pyrroline-5-carboxylate. For structurally complex carbapenems, such as thienamycin, olivanic acid, epi-thienamycin and carbapenems of the OA-6129 group, uncertainty remains about the mechanism and timing for the inversion of the C-5 carbapenam bridgehead, the desaturation of the C-2/C-3 bond and the attachment of the C-2 and C-6 side chains.

Reactions
* L-Glutamate => L-Glutamyl 5-phosphate. ATP + L-Glutamate <=> ADP + L-Glutamyl 5-phosphate (R00239, EC 2.7.2.11). Catalysed by glutamate 5-kinase: BBH56_06740.
* L-Glutamyl 5-phosphate => L-Glutamate 5-semialdehyde. L-Glutamate 5-semialdehyde + Orthophosphate + NADP+ <=> L-Glutamyl 5-phosphate + NADPH + H+ (R03313, EC 1.2.1.41). Catalysed by glutamate-5-semialdehyde dehydrogenase: BBH56_07275.
